Oxidoreductases: acting on other nitrogenous compounds as donors (EC 1.7) in the metabolic network seed_Seed93061_3 of Staphylococcus aureus (strain NCTC 8325 / PS 47)

- Nitrite reductase (NAD(P)H) (rxn00569): nitrite + 3 NADPH + 5 H(+) => 3 NADP(+) + NH4(+) + 2 H2O [cytoplasm]. Genes: peg.2537 and peg.2538. EC 1.7.1.4
- NIRBD-RXN.c (rxn00568): nitrite + 3 NADH + 5 H(+) => 3 NAD(+) + NH4(+) + 2 H2O [cytoplasm]. Genes: peg.2537 and peg.2538. EC 1.7.1.15, 1.7.1.4
- inosine-5'-phosphate:NADP+ oxidoreductase (aminating) (rxn00837): GMP + NADPH + 2 H(+) => IMP + NADP(+) + NH4(+) [cytoplasm]. Genes: peg.1271. EC 1.7.1.7
